Teichoic acid biosynthesis - Gracilibacillus salitolerans
KEGG pathway grc00552
Organism: Gracilibacillus salitolerans (Prokaryotes > Bacteria > Bacilli > Gracilibacillus)
Projected from a reference pathway through KEGG orthologs, so not all of it need apply to this organism.
Class: Metabolism > Glycan biosynthesis and metabolism

Reactions:
- di-trans,poly-cis-Undecaprenyl diphosphate => di-trans,poly-cis-Undecaprenyl phosphate. di-trans,poly-cis-Undecaprenyl diphosphate + H2O <=> di-trans,poly-cis-Undecaprenyl phosphate + Orthophosphate (R05627, EC 3.6.1.27). Catalysed by undecaprenyl-diphosphatase: GI584_16980.
- UDP-N-acetyl-D-glucosamine + di-trans,poly-cis-Undecaprenyl phosphate => N-Acetyl-alpha-D-glucosaminyl-diphospho-ditrans,octacis-undecaprenol. UDP-N-acetyl-D-glucosamine + di-trans,poly-cis-Undecaprenyl phosphate <=> N-Acetyl-alpha-D-glucosaminyl-diphospho-ditrans,octacis-undecaprenol + UMP (R12859, EC 2.7.8.33). Catalysed by UDP-GlcNAc:undecaprenyl-phosphate/decaprenyl-phosphate GlcNAc-1-phosphate transferase: GI584_20635.
- UDP-N-acetyl-alpha-D-glucosamine => UDP-2-acetamido-4-dehydro-2,6-dideoxyglucose. UDP-N-acetyl-alpha-D-glucosamine <=> UDP-2-acetamido-4-dehydro-2,6-dideoxyglucose + H2O (R10266, EC 4.2.1.135). Catalysed by UDP-N-acetylglucosamine 4,6-dehydratase: GI584_20465.
- UDP-D-glucose + 1,2-Diacyl-sn-glycerol => beta-Glc-DAG. UDP-D-glucose + 1,2-Diacyl-sn-glycerol <=> UDP + beta-Glc-DAG (R12898, EC 2.4.1.315). Catalysed by processive 1,2-diacylglycerol beta-glucosyltransferase: GI584_12215.
- UDP-D-glucose + beta-Glc-DAG => Glc2-DAG. UDP-D-glucose + beta-Glc-DAG <=> UDP + Glc2-DAG (R12899, EC 2.4.1.315). Catalysed by processive 1,2-diacylglycerol beta-glucosyltransferase: GI584_12215.
- Phosphatidylglycerol + Glc2-DAG => GroP-Glc2DAG. Phosphatidylglycerol + Glc2-DAG <=> 1,2-Diacyl-sn-glycerol + GroP-Glc2DAG (R12900, EC 2.7.8.20). Catalysed by lipoteichoic acid synthase: GI584_13130.
- Phosphatidylglycerol + GroP-Glc2DAG => Polyglycerolphosphate lipoteichoic acid. n Phosphatidylglycerol + GroP-Glc2DAG <=> n 1,2-Diacyl-sn-glycerol + Polyglycerolphosphate lipoteichoic acid (R12901). Catalysed by lipoteichoic acid synthase: GI584_13130.
- Phosphatidylglycerol + GroP-Gal-Glc-DAG => Polyglycerolphosphate lipoteichoic acid. n Phosphatidylglycerol + GroP-Gal-Glc-DAG <=> n 1,2-Diacyl-sn-glycerol + Polyglycerolphosphate lipoteichoic acid (R12813). Catalysed by lipoteichoic acid synthase: GI584_13130.

Other genes on the map:
- GI584_20645: LytR family transcriptional regulator [K01005; EC 2.7.8.-]
- GI584_01715: LytR family transcriptional regulator [K01005; EC 2.7.8.-]
- GI584_18090: transcriptional regulator LytR [K01005; EC 2.7.8.-]
- GI584_16735: LytR family transcriptional regulator [K01005; EC 2.7.8.-]
- GI584_17255: hypothetical protein [K01005; EC 2.7.8.-]
